Propanoyl-CoA degradation in Falsigemmobacter intermedius

Class: Metabolic intermediate metabolism. Proteins placed by automatic annotation (unreviewed entries).

Sub-pathway: succinyl-CoA from propanoyl-CoA
Step 1 of 3: propionyl-CoA carboxylase (EC 6.4.1.3). Genes: EP867_08175 (A0A3S3V4S2)
  propanoyl-CoA + hydrogencarbonate + ATP = (S)-methylmalonyl-CoA + ADP + phosphate + H(+) [RHEA:23720]
